L-arginine biosynthesis in Pontibacter diazotrophicus

Class: Amino-acid biosynthesis. Proteins placed by automatic annotation (unreviewed entries).

Sub-pathway: N(2)-acetyl-L-ornithine from L-glutamate
Step 2 of 4: acetylglutamate kinase (EC 2.7.2.8). Genes: argB (DXT99_12390, A0A3D8LCT6)
  N-acetyl-L-glutamate + ATP = N-acetyl-L-glutamyl 5-phosphate + ADP [RHEA:14629]
Step 3 of 4: N-acetyl-gamma-glutamyl-phosphate reductase (EC 1.2.1.38). Genes: argC (DXT99_12405, A0A3D8LBJ2)
  N-acetyl-L-glutamate 5-semialdehyde + phosphate + NADP(+) = N-acetyl-L-glutamyl 5-phosphate + NADPH + H(+) [RHEA:21588]

Sub-pathway: carbamoyl phosphate from bicarbonate
Step 1 of 1: carbamoyl-phosphate synthase (glutamine-hydrolyzing) (EC 6.3.5.5). Genes: carA (DXT99_11055, A0A3D8LD35)
  hydrogencarbonate + L-glutamine + 2 ATP + H2O = carbamoyl phosphate + L-glutamate + 2 ADP + phosphate + 2 H(+) [RHEA:18633]
  L-glutamine + H2O = L-glutamate + NH4(+) [RHEA:15889]

Sub-pathway: L-arginine from L-ornithine and carbamoyl phosphate
Step 3 of 3: argininosuccinate lyase (EC 4.3.2.1). Genes: argH (DXT99_12375, A0A3D8LBE7)
  2-(N(omega)-L-arginino)succinate = fumarate + L-arginine [RHEA:24020]

Not placed at a step:
Member: N-succinylornithine carbamoyltransferase (EC 2.1.3.11). Genes: argF' (DXT99_12395, A0A3D8LBN9)
  N(2)-succinyl-L-ornithine + carbamoyl phosphate = N(2)-succinyl-L-citrulline + phosphate + H(+) [RHEA:25884]
Other members. Genes: DXT99_12410 (A0A3D8LBT1)
